Organism: Callipepla squamata. Proteins placed by automatic annotation (unreviewed entries).

Member: glycoprotein 6-alpha-L-fucosyltransferase (EC 2.4.1.68). Genes: ASZ78_014530 (A0A226MY18)
  N(4)-{beta-D-GlcNAc-(1->2)-alpha-D-Man-(1->3)-[beta-D-GlcNAc-(1->2)-alpha-D-Man-(1->6)]-beta-D-Man-(1->4)-beta-D-GlcNAc-(1->4)-beta-D-GlcNAc}-L-asparaginyl-[protein] + GDP-beta-L-fucose = an N(4)-{beta-D-GlcNAc-(1->2)-alpha-D-Man-(1->3)-[beta-D-GlcNAc-(1->2)-alpha-D-Man-(1->6)]-beta-D-Man-(1->4)-beta-D-GlcNAc-(1->4)-[alpha-L-Fuc-(1->6)]-beta-D-GlcNAc}-L-asparaginyl-[protein] + GDP + H(+) [RHEA:12985]
Member: UDP-N-acetylglucosamine--dolichyl-phosphate N-acetylglucosaminephosphotransferase (EC 2.7.8.15). Genes: ASZ78_015491 (A0A226ML57)
  a di-trans,poly-cis-dolichyl phosphate + UDP-N-acetyl-alpha-D-glucosamine = an N-acetyl-alpha-D-glucosaminyl-diphospho-di-trans,poly-cis-dolichol + UMP [RHEA:13289]
Member: dolichyldiphosphatase (EC 3.6.1.43). Genes: ASZ78_009599 (A0A226NMX5)
  a di-trans,poly-cis-dolichyl diphosphate + H2O = a di-trans,poly-cis-dolichyl phosphate + phosphate + H(+) [RHEA:14385]
Member: xylosylprotein 4-beta-galactosyltransferase (EC 2.4.1.133). Genes: ASZ78_003763 (A0A226N1D4)
  3-O-(beta-D-xylosyl)-L-seryl-[protein] + UDP-alpha-D-galactose = 3-O-(beta-D-galactosyl-(1->4)-beta-D-xylosyl)-L-seryl-[protein] + UDP + H(+) [RHEA:15297]
Member: N-acetylgalactosaminide beta-1,3-galactosyltransferase (EC 2.4.1.122). Genes: ASZ78_016715 (A0A226NIK2)
  an N-acetyl-alpha-D-galactosaminyl derivative + UDP-alpha-D-galactose = a beta-D-galactosyl-(1->3)-N-acetyl-alpha-D-galactosaminyl derivative + UDP + H(+) [RHEA:15621]
Member: alpha-1,6-mannosyl-glycoprotein 6-beta-N-acetylglucosaminyltransferase (EC 2.4.1.155). Genes: ASZ78_008282 (A0A226MRD6), ASZ78_002799 (A0A226NK19), ASZ78_002800 (A0A226NK45)
  N(4)-{beta-D-GlcNAc-(1->2)-[beta-D-GlcNAc-(1->4)]-alpha-D-Man-(1->3)-[beta-D-GlcNAc-(1->2)-alpha-D-Man-(1->6)]-beta-D-Man-(1->4)-beta-D-GlcNAc-(1->4)-beta-D-GlcNAc}-L-asparaginyl-[protein] + UDP-N-acetyl-alpha-D-glucosamine = N(4)-{beta-D-GlcNAc-(1->2)-[beta-D-GlcNAc-(1->4)]-alpha-D-Man-(1->3)-[beta-D-GlcNAc-(1->2)-[beta-D-GlcNAc-(1->6)]-alpha-D-Man-(1->6)]-beta-D-Man-(1->4)-beta-D-GlcNAc-(1->4)-beta-D-GlcNAc}-L-asparaginyl-[protein] + UDP + H(+) [RHEA:16921]
Member: N-acetyllactosamine synthase (EC 2.4.1.90). Genes: ASZ78_012462 (A0A226NFQ0), ASZ78_000433 (A0A226NL94), ASZ78_005333 (A0A226NM82)
  N-acetyl-D-glucosamine + UDP-alpha-D-galactose = beta-D-galactosyl-(1->4)-N-acetyl-D-glucosamine + UDP + H(+) [RHEA:17745]
Member: N-acetyllactosamine synthase (EC 2.4.1.90); neolactotriaosylceramide beta-1,4-galactosyltransferase (EC 2.4.1.275); beta-N-acetylglucosaminylglycopeptide beta-1,4-galactosyltransferase (EC 2.4.1.38). Genes: ASZ78_007142 (A0A226MKJ5)
  N-acetyl-D-glucosamine + UDP-alpha-D-galactose = beta-D-galactosyl-(1->4)-N-acetyl-D-glucosamine + UDP + H(+) [RHEA:17745]
  a beta-D-GlcNAc-(1->3)-beta-D-Gal-(1->4)-beta-D-Glc-(1<->1)-Cer(d18:1(4E)) + UDP-alpha-D-galactose = a neolactoside nLc4Cer(d18:1(4E)) + UDP + H(+) [RHEA:31499]
  an N-acetyl-beta-D-glucosaminyl derivative + UDP-alpha-D-galactose = a beta-D-galactosyl-(1->4)-N-acetyl-beta-D-glucosaminyl derivative + UDP + H(+) [RHEA:22932]
  a beta-D-glucosylceramide + UDP-alpha-D-galactose = a beta-D-galactosyl-(1->4)-beta-D-glucosyl-(1<->1)-ceramide + UDP + H(+) [RHEA:62552]
  a neolactoside IV(3)-beta-GlcNAc-nLc4Cer + UDP-alpha-D-galactose = a neolactoside nLc6Cer + UDP + H(+) [RHEA:62548]
Member: dolichyl-phosphate beta-D-mannosyltransferase (EC 2.4.1.83). Genes: ASZ78_003191 (A0A226N3Z9)
  a di-trans,poly-cis-dolichyl phosphate + GDP-alpha-D-mannose = a di-trans,poly-cis-dolichyl beta-D-mannosyl phosphate + GDP [RHEA:21184]
Member: dolichyl-diphosphooligosaccharide--protein glycotransferase (EC 2.4.99.18). Genes: ASZ78_015477 (A0A226ML40), ASZ78_008668 (A0A226NL98)
  a di-trans,poly-cis-dolichyl diphosphooligosaccharide + L-asparaginyl-[protein] = N(4)-(oligosaccharide-(1->4)-N-acetyl-beta-D-glucosaminyl-(1->4)-N-acetyl-beta-D-glucosaminyl)-L-asparaginyl-[protein] + a di-trans,poly-cis-dolichyl diphosphate + H(+) [RHEA:22980]
Member: galactosylgalactosylxylosylprotein 3-beta-glucuronosyltransferase (EC 2.4.1.135). Genes: ASZ78_002662 (A0A226MG03), ASZ78_000625 (A0A226MV73), ASZ78_004445 (A0A226NEQ0), ASZ78_005330 (A0A226NMC3)
  3-O-(beta-D-galactosyl-(1->3)-beta-D-galactosyl-(1->4)-beta-D-xylosyl)-L-seryl-[protein] + UDP-alpha-D-glucuronate = 3-O-(beta-D-GlcA-(1->3)-beta-D-Gal-(1->3)-beta-D-Gal-(1->4)-beta-D-Xyl)-L-seryl-[protein] + UDP + H(+) [RHEA:24168]
Member: GDP-Man:Man1GlcNAc2-PP-dolichol alpha-1,3-mannosyltransferase (EC 2.4.1.132); GDP-Man:Man2GlcNAc2-PP-dolichol alpha-1,6-mannosyltransferase (EC 2.4.1.257). Genes: ASZ78_003995 (A0A226NEZ7)
  a beta-D-Man-(1->4)-beta-D-GlcNAc-(1->4)-alpha-D-GlcNAc-diphospho-di-trans,poly-cis-dolichol + GDP-alpha-D-mannose = an alpha-D-Man-(1->3)-beta-D-Man-(1->4)-beta-D-GlcNAc-(1->4)-alpha-D-GlcNAc-diphospho-di-trans,poly-cis-dolichol + GDP + H(+) [RHEA:29515]
  an alpha-D-Man-(1->3)-beta-D-Man-(1->4)-beta-D-GlcNAc-(1->4)-alpha-D-GlcNAc-diphospho-di-trans,poly-cis-dolichol + GDP-alpha-D-mannose = an alpha-D-Man-(1->3)-[alpha-D-Man-(1->6)]-beta-D-Man-(1->4)-beta-D-GlcNAc-(1->4)-alpha-D-GlcNAc-diphospho-di-trans,poly-cis-dolichol + GDP + H(+) [RHEA:29519]
Member: GDP-Man:Man3GlcNAc2-PP-dolichol alpha-1,2-mannosyltransferase (EC 2.4.1.131). Genes: ASZ78_011121 (A0A226MFS9)
  an alpha-D-Man-(1->3)-[alpha-D-Man-(1->6)]-beta-D-Man-(1->4)-beta-D-GlcNAc-(1->4)-alpha-D-GlcNAc-diphospho-di-trans,poly-cis-dolichol + 2 GDP-alpha-D-mannose = an alpha-D-Man-(1->2)-alpha-D-Man-(1->2)-alpha-D-Man-(1->3)-[alpha-D-Man-(1->6)]-beta-D-Man-(1->4)-beta-D-GlcNAc-(1->4)-alpha-D-GlcNAc-diphospho-di-trans,poly-cis-dolichol + 2 GDP + 2 H(+) [RHEA:29523]
Member: dolichyl-P-Man:Man5GlcNAc2-PP-dolichol alpha-1,3-mannosyltransferase (EC 2.4.1.258). Genes: ASZ78_010526 (A0A226N3K2)
  an alpha-D-Man-(1->2)-alpha-D-Man-(1->2)-alpha-D-Man-(1->3)-[alpha-D-Man-(1->6)]-beta-D-Man-(1->4)-beta-D-GlcNAc-(1->4)-alpha-D-GlcNAc-diphospho-di-trans,poly-cis-dolichol + a di-trans,poly-cis-dolichyl beta-D-mannosyl phosphate = an alpha-D-Man-(1->2)-alpha-D-Man-(1->2)-alpha-D-Man-(1->3)-[alpha-D-Man-(1->3)-alpha-D-Man-(1->6)]-beta-D-Man-(1->4)-beta-D-GlcNAc-(1->4)-alpha-D-GlcNAc-diphospho-di-trans,poly-cis-dolichol + a di-trans,poly-cis-dolichyl phosphate + H(+) [RHEA:29527]
Member: dolichyl-P-Man:Man7GlcNAc2-PP-dolichol alpha-1,6-mannosyltransferase (EC 2.4.1.260). Genes: ASZ78_008487 (A0A226NHK1)
  an alpha-D-Man-(1->2)-alpha-D-Man-(1->2)-alpha-D-Man-(1->3)-[alpha-D-Man-(1->2)-alpha-D-Man-(1->3)-alpha-D-Man-(1->6)]-beta-D-Man-(1->4)-beta-D-GlcNAc-(1->4)-alpha-D-GlcNAc-diphospho-di-trans,poly-cis-dolichol + a di-trans,poly-cis-dolichyl beta-D-mannosyl phosphate = an alpha-D-Man-(1->2)-alpha-D-Man-(1->2)-alpha-D-Man-(1->3)-[alpha-D-Man-(1->2)-alpha-D-Man-(1->3)-[alpha-D-Man-(1->6)]-alpha-D-Man-(1->6)]-beta-D-Man-(1->4)-beta-D-GlcNAc-(1->4)-alpha-D-GlcNAc-diphospho-di-trans,poly-cis-dolichol + a di-trans,poly-cis-dolichyl phosphate + H(+) [RHEA:29535]
Member: dolichyl-P-Glc:Man9GlcNAc2-PP-dolichol alpha-1,3-glucosyltransferase (EC 2.4.1.267). Genes: ASZ78_013902 (A0A226NG90)
  an alpha-D-Man-(1->2)-alpha-D-Man-(1->2)-alpha-D-Man-(1->3)-[alpha-D-Man-(1->2)-alpha-D-Man-(1->3)-[alpha-D-Man-(1->2)-alpha-D-Man-(1->6)]-alpha-D-Man-(1->6)]-beta-D-Man-(1->4)-beta-D-GlcNAc-(1->4)-alpha-D-GlcNAc-diphospho-di-trans,poly-cis-dolichol + a di-trans,poly-cis-dolichyl beta-D-glucosyl phosphate = an alpha-D-Glc-(1->3)-alpha-D-Man-(1->2)-alpha-D-Man-(1->2)-alpha-D-Man-(1->3)-[alpha-D-Man-(1->2)-alpha-D-Man-(1->3)-[alpha-D-Man-(1->2)-alpha-D-Man-(1->6)]-alpha-D-Man-(1->6)]-beta-D-Man-(1->4)-beta-D-GlcNAc-(1->4)-alpha-D-GlcNAc-diphospho-di-trans,poly-cis-dolichol + a di-trans,poly-cis-dolichyl phosphate + H(+) [RHEA:30635]
Member: glucosylceramide beta-1,4-galactosyltransferase (EC 2.4.1.274). Genes: ASZ78_017089 (A0A226MGZ5), ASZ78_006224 (A0A226NDA8)
  a beta-D-glucosyl-(1<->1')-N-acylsphing-4-enine + UDP-alpha-D-galactose = a beta-D-Gal-(1->4)-beta-D-Glc-(1<->1)-Cer(d18:1(4E)) + UDP + H(+) [RHEA:31495]
Member: protein O-mannose beta-1,4-N-acetylglucosaminyltransferase (EC 2.4.1.312). Genes: ASZ78_011549 (A0A226MU24)
  3-O-(alpha-D-mannosyl)-L-threonyl-[protein] + UDP-N-acetyl-alpha-D-glucosamine = 3-O-(N-acetyl-beta-D-glucosaminyl-(1->4)-alpha-D-mannosyl)-L-threonyl-[protein] + UDP + H(+) [RHEA:37663]
Member. Genes: ASZ78_012308 (A0A226M9F0)
  3-O-[beta-D-Xyl-(1->4)-Rib-ol-P-Rib-ol-P-3-beta-D-GalNAc-(1->3)-beta-D-GlcNAc-(1->4)-(O-6-P-alpha-D-Man)]-Thr-[protein] + UDP-alpha-D-glucuronate = 3-O-[beta-D-GlcA-(1->3)-beta-D-Xyl-(1->4)-Rib-ol-P-Rib-ol-P-3-beta-D-GalNAc-(1->3)-beta-D-GlcNAc-(1->4)-(O-6-P-alpha-D-Man)]-Thr-[protein] + UDP + H(+) [RHEA:46860]
Member: polypeptide N-acetylgalactosaminyltransferase (EC 2.4.1.41). Genes: ASZ78_006897 (A0A226MN27), ASZ78_008236 (A0A226N6T6), ASZ78_017096 (A0A226NCQ0), ASZ78_010261 (A0A226NHK4), ASZ78_011387 (A0A226NPF9)
  L-threonyl-[protein] + UDP-N-acetyl-alpha-D-galactosamine = a 3-O-[N-acetyl-alpha-D-galactosaminyl]-L-threonyl-[protein] + UDP + H(+) [RHEA:52424]
  L-seryl-[protein] + UDP-N-acetyl-alpha-D-galactosamine = a 3-O-[N-acetyl-alpha-D-galactosaminyl]-L-seryl-[protein] + UDP + H(+) [RHEA:23956]
Member: ditrans,polycis-polyprenyl diphosphate synthase [(2E,6E)-farnesyl diphosphate specific] (EC 2.5.1.87). Genes: ASZ78_013996 (A0A226N334)
  n isopentenyl diphosphate + (2E,6E)-farnesyl diphosphate = a di-trans,poly-cis-polyprenyl diphosphate + n diphosphate [RHEA:53008]
Member: dolichyl-phosphate-mannose--protein mannosyltransferase (EC 2.4.1.109). Genes: ASZ78_011495 (A0A226NE35), ASZ78_009572 (A0A226NMQ6)
  a di-trans,poly-cis-dolichyl beta-D-mannosyl phosphate + L-threonyl-[protein] = 3-O-(alpha-D-mannosyl)-L-threonyl-[protein] + a di-trans,poly-cis-dolichyl phosphate + H(+) [RHEA:53396]
  a di-trans,poly-cis-dolichyl beta-D-mannosyl phosphate + L-seryl-[protein] = 3-O-(alpha-D-mannosyl)-L-seryl-[protein] + a di-trans,poly-cis-dolichyl phosphate + H(+) [RHEA:17377]
Member: D-ribitol-5-phosphate cytidylyltransferase (EC 2.7.7.40). Genes: ASZ78_001886 (A0A226MSR5)
  D-ribulose 5-phosphate + CTP + H(+) = CDP-D-ribulose + diphosphate [RHEA:53612]
  D-ribitol 5-phosphate + CTP + H(+) = CDP-L-ribitol + diphosphate [RHEA:12456]
  D-ribose 5-phosphate + CTP + H(+) = CDP-D-ribose + diphosphate [RHEA:53872]
Member. Genes: ASZ78_000477 (A0A226NMN4)
  3-O-(alpha-D-mannosyl)-L-threonyl-[protein] + UDP-N-acetyl-alpha-D-glucosamine = 3-O-(N-acetyl-beta-D-glucosaminyl-(1->2)-alpha-D-mannosyl)-L-threonyl-[protein] + UDP + H(+) [RHEA:54128]
Member. Genes: ASZ78_005623 (A0A226M7Z3), ASZ78_011649 (A0A226NG68)
  an N-acetyl-alpha-neuraminyl-(2->3)-beta-D-galactosyl-(1->4)-N-acetyl-beta-D-glucosaminyl derivative + GDP-beta-L-fucose = an alpha-Neu5Ac-(2->3)-beta-D-Gal-(1->4)-[alpha-L-Fuc-(1->3)]-beta-D-GlcNAc derivative + GDP + H(+) [RHEA:56076]
Member: 4-galactosyl-N-acetylglucosaminide 3-alpha-L-fucosyltransferase (EC 2.4.1.152); 3-galactosyl-N-acetylglucosaminide 4-alpha-L-fucosyltransferase (EC 2.4.1.65). Genes: ASZ78_003837 (A0A226MMI5)
  an N-acetyl-alpha-neuraminyl-(2->3)-beta-D-galactosyl-(1->4)-N-acetyl-beta-D-glucosaminyl derivative + GDP-beta-L-fucose = an alpha-Neu5Ac-(2->3)-beta-D-Gal-(1->4)-[alpha-L-Fuc-(1->3)]-beta-D-GlcNAc derivative + GDP + H(+) [RHEA:56076]
  a beta-D-galactosyl-(1->4)-N-acetyl-beta-D-glucosaminyl derivative + GDP-beta-L-fucose = a beta-D-galactosyl-(1->4)-[alpha-L-fucosyl-(1->3)]-N-acetyl-beta-D-glucosaminyl derivative + GDP + H(+) [RHEA:14257]
  an alpha-Neu5Ac-(2->3)-beta-D-Gal-(1->4)-beta-D-GlcNAc-(1->3)-beta-D-Gal-(1->4)-[alpha-L-Fuc-(1->3)]-beta-D-GlcNAc derivative + GDP-beta-L-fucose = an alpha-Neu5Ac-(2->3)-beta-D-Gal-(1->4)-[alpha-L-Fuc-(1->3)]-beta-D-GlcNAc-(1->3)-beta-D-Gal-(1->4)-[alpha-L-Fuc-(1->3)]-beta-D-GlcNAc derivative + GDP + H(+) [RHEA:52864]
  beta-D-galactosyl-(1->4)-N-acetyl-D-glucosamine + GDP-beta-L-fucose = beta-D-galactosyl-(1->4)-[alpha-L-fucosyl-(1->3)]-N-acetyl-D-glucosamine + GDP + H(+) [RHEA:62824]
  a beta-D-galactosyl-(1->3)-N-acetyl-beta-D-glucosaminyl derivative + GDP-beta-L-fucose = a beta-D-galactosyl-(1->3)-[alpha-L-fucosyl-(1->4)]-N-acetyl-beta-D-glucosaminyl derivative + GDP + H(+) [RHEA:23628]
  an alpha-Neu5Ac-(2->3)-beta-D-Gal-(1->3)-D-GlcNAc derivative + GDP-beta-L-fucose = an alpha-Neu5Ac-(2->3)-beta-D-Gal-(1->3)-[alpha-L-Fuc-(1->4)]-beta-D-GlcNAc derivative + GDP + H(+) [RHEA:62904]
Member: 4-galactosyl-N-acetylglucosaminide 3-alpha-L-fucosyltransferase (EC 2.4.1.152). Genes: ASZ78_009261 (A0A226MV35)
  an N-acetyl-alpha-neuraminyl-(2->3)-beta-D-galactosyl-(1->4)-N-acetyl-beta-D-glucosaminyl derivative + GDP-beta-L-fucose = an alpha-Neu5Ac-(2->3)-beta-D-Gal-(1->4)-[alpha-L-Fuc-(1->3)]-beta-D-GlcNAc derivative + GDP + H(+) [RHEA:56076]
  a beta-D-galactosyl-(1->4)-N-acetyl-beta-D-glucosaminyl derivative + GDP-beta-L-fucose = a beta-D-galactosyl-(1->4)-[alpha-L-fucosyl-(1->3)]-N-acetyl-beta-D-glucosaminyl derivative + GDP + H(+) [RHEA:14257]
  an alpha-Neu5Ac-(2->3)-beta-D-Gal-(1->4)-beta-D-GlcNAc-(1->3)-beta-D-Gal-(1->4)-beta-D-GlcNAc derivative + GDP-beta-L-fucose = an alpha-Neu5Ac-(2->3)-beta-D-Gal-(1->4)-beta-D-GlcNAc-(1->3)-beta-D-Gal-(1->4)-[alpha-L-Fuc-(1->3)]-beta-D-GlcNAc derivative + GDP + H(+) [RHEA:68044]
  a neolactoside nLc4Cer + GDP-beta-L-fucose = a neolactoside III(3)-alpha-Fuc-nLc4Cer + GDP + H(+) [RHEA:48376]
  an alpha-L-Fuc-(1->2)-beta-D-Gal-(1->4)-beta-D-GlcNAc derivative + GDP-beta-L-fucose = an alpha-L-Fuc-(1->2)-beta-D-Gal-(1->4)-[alpha-L-Fuc-(1->3)]-beta-D-GlcNAc derivative + GDP + H(+) [RHEA:77191]
  alpha-D-galactosyl-(1->3)-beta-D-galactosyl-(1->4)-N-acetyl-beta-D-glucosaminyl-(1->3)-beta-D-galactosyl-(1->4)-beta-D-glucosyl-(1<->1')-ceramide + GDP-beta-L-fucose = a neolactoside IV(3)-alpha-Gal,III(3)-alpha-Fuc-nLc4Cer + GDP + H(+) [RHEA:48380]
  alpha-N-glycoloylneuraminosyl-(2->3)-beta-D-galactosyl-(1->4)-N-acetyl-beta-D-glucosaminyl-(1->3)-beta-D-galactosyl-(1->4)-N-acetyl-beta-D-glucosaminyl-(1->3)-beta-D-galactosyl-(1->4)-beta-D-glucosyl-(1<->1')-ceramide + GDP-beta-L-fucose = alpha-N-glycoloylneuraminosyl-(2->3)-beta-D-galactosyl-(1->4)-N-acetyl-beta-D-glucosaminyl-(1->3)-beta-D-galactosyl-(1->4)-[alpha-L-fucosyl-(1->3)]-N-acetyl-beta-D-glucosaminyl-(1->3)-beta-D-galactosyl-(1->4)-beta-D-glucosyl-(1<->1')-ceramide + GDP + H(+) [RHEA:48388]
  beta-D-Gal-(1->4)-beta-D-GlcNAc-(1->3)-beta-D-Gal-(1->4)-D-Glc + GDP-beta-L-fucose = beta-D-Gal-(1->4)-[alpha-L-Fuc-(1->3)]-beta-D-GlcNAc-(1->3)-beta-D-Gal-(1->4)-D-Glc + GDP + H(+) [RHEA:77187]
Member: 4-galactosyl-N-acetylglucosaminide 3-alpha-L-fucosyltransferase (EC 2.4.1.152). Genes: ASZ78_004371 (A0A226MUI5)
  an N-acetyl-alpha-neuraminyl-(2->3)-beta-D-galactosyl-(1->4)-N-acetyl-beta-D-glucosaminyl derivative + GDP-beta-L-fucose = an alpha-Neu5Ac-(2->3)-beta-D-Gal-(1->4)-[alpha-L-Fuc-(1->3)]-beta-D-GlcNAc derivative + GDP + H(+) [RHEA:56076]
  a beta-D-galactosyl-(1->4)-N-acetyl-beta-D-glucosaminyl derivative + GDP-beta-L-fucose = a beta-D-galactosyl-(1->4)-[alpha-L-fucosyl-(1->3)]-N-acetyl-beta-D-glucosaminyl derivative + GDP + H(+) [RHEA:14257]
  an alpha-Neu5Ac-(2->3)-beta-D-Gal-(1->4)-beta-D-GlcNAc-(1->3)-beta-D-Gal-(1->4)-beta-D-GlcNAc derivative + GDP-beta-L-fucose = an alpha-Neu5Ac-(2->3)-beta-D-Gal-(1->4)-beta-D-GlcNAc-(1->3)-beta-D-Gal-(1->4)-[alpha-L-Fuc-(1->3)]-beta-D-GlcNAc derivative + GDP + H(+) [RHEA:68044]
  an alpha-Neu5Ac-(2->3)-beta-D-Gal-(1->4)-beta-D-GlcNAc6S derivative + GDP-beta-L-fucose = an alpha-Neu5Ac-(2->3)-beta-D-Gal-(1->4)-[alpha-L-Fuc-(1->3)]-beta-D-GlcNAc6S derivative + GDP + H(+) [RHEA:62004]
Member. Genes: ASZ78_003489 (A0A226MMU3), ASZ78_007546 (A0A226MUZ5)
  N(4)-(alpha-D-Man-(1->2)-alpha-D-Man-(1->2)-alpha-D-Man-(1->3)-[alpha-D-Man-(1->2)-alpha-D-Man-(1->3)-[alpha-D-Man-(1->2)-alpha-D-Man-(1->6)]-alpha-D-Man-(1->6)]-beta-D-Man-(1->4)-beta-D-GlcNAc-(1->4)-beta-D-GlcNAc)-L-asparaginyl-[protein] (N-glucan mannose isomer 9A1,2,3B1,2,3) + UDP-alpha-D-glucose = N(4)-(alpha-D-Glc-(1->3)-alpha-D-Man-(1->2)-alpha-D-Man-(1->2)-alpha-D-Man-(1->3)-[alpha-D-Man-(1->2)-alpha-D-Man-(1->3)-[alpha-D-Man-(1->2)-alpha-D-Man-(1->6)]-alpha-D-Man-(1->6)]-beta-D-Man-(1->4)-beta-D-GlcNAc-(1->4)-beta-D-GlcNAc)-L-asparaginyl-[protein] + UDP + H(+) [RHEA:61304]
Member: peptide-O-fucosyltransferase (EC 2.4.1.221). Genes: ASZ78_004626 (A0A226NHJ8), ASZ78_005475 (A0A226NJF4)
  L-seryl-[protein] + GDP-beta-L-fucose = 3-O-(alpha-L-fucosyl)-L-seryl-[protein] + GDP + H(+) [RHEA:63644]
  L-threonyl-[protein] + GDP-beta-L-fucose = 3-O-(alpha-L-fucosyl)-L-threonyl-[protein] + GDP + H(+) [RHEA:70491]
Member: polyprenal reductase (EC 1.3.1.94); 3-oxo-5alpha-steroid 4-dehydrogenase (NADP(+)) (EC 1.3.1.22). Genes: ASZ78_001708 (A0A226MHA7)
  a di-trans,poly-cis-dolichal + NADP(+) = a di-trans,poly-cis-polyprenal + NADPH + H(+) [RHEA:80727]
  androst-4-ene-3,17-dione + NADPH + H(+) = 5alpha-androstan-3,17-dione + NADP(+) [RHEA:50816]
  17beta-hydroxy-5alpha-androstan-3-one + NADP(+) = testosterone + NADPH + H(+) [RHEA:50820]
  a 3-oxo-5alpha-steroid + NADP(+) = a 3-oxo-Delta(4)-steroid + NADPH + H(+) [RHEA:54384]
Other members. Genes: ASZ78_000827 (A0A226MF50), ASZ78_016607 (A0A226MFS1), ASZ78_012747 (A0A226MI48), ASZ78_014555 (A0A226MJG1), ASZ78_007655 (A0A226MUN8), ASZ78_001963 (A0A226MVB2), ASZ78_014478 (A0A226MXJ2), ASZ78_013497 (A0A226MYR6), ASZ78_006072 (A0A226N0E0), ASZ78_001887 (A0A226N0E7), ASZ78_001642 (A0A226N161), ASZ78_014794 (A0A226N430), ASZ78_006815 (A0A226N6G3), ASZ78_009028 (A0A226N8H0), ASZ78_012777 (A0A226NAA7), ASZ78_007012 (A0A226NAN0), ASZ78_013000 (A0A226NFA5), ASZ78_012999 (A0A226NFM4), ASZ78_016754 (A0A226NJA8), ASZ78_014154 (A0A226NLD6), ASZ78_005854 (A0A226NLT3), ASZ78_014366 (A0A226NMM9), ASZ78_005331 (A0A226NN99), ASZ78_009630 (A0A226NNY6)

Pathway: protein glycosylation (protein modification) in Callipepla squamata.
